MapMan bin: Photosynthesis > photophosphorylation > photosystem I
Species: Phyllostachys edulis
Database: MapMan bin assignment (PLAZA 5.0)
Identifier: 1.1.4
Parent bin: Photosynthesis > photophosphorylation
Child terms with annotated genes: Photosynthesis > photophosphorylation > photosystem I > LHC-I complex (12); Photosynthesis > photophosphorylation > photosystem I > PS-I complex (15); Photosynthesis > photophosphorylation > photosystem I > assembly and maintenance (9)

Photosynthesis > photophosphorylation > photosystem I > LHC-I complex (12):
- PH02Gene03052
- PH02Gene18154
- PH02Gene10326
- PH02Gene45771
- PH02Gene18015
- PH02Gene50338
- PH02Gene46210
- PH02Gene15414
- PH02Gene35419
- PH02Gene06762
- PH02Gene17893
- PH02Gene02536

Photosynthesis > photophosphorylation > photosystem I > PS-I complex (15):
- PH02Gene01385
- PH02Gene04280
- PH02Gene08269
- PH02Gene09630
- PH02Gene13460
- PH02Gene15661
- PH02Gene15850
- PH02Gene17698
- PH02Gene22520
- PH02Gene23390
- PH02Gene32206
- PH02Gene37562
- PH02Gene44511
- PH02Gene44906
- PH02Gene46332

Photosynthesis > photophosphorylation > photosystem I > assembly and maintenance (9):
PH02Gene03887 PH02Gene05032 PH02Gene12363 PH02Gene15299 PH02Gene24846 PH02Gene28844 PH02Gene32236 PH02Gene35808 PH02Gene50089
